Carbohydrate-active enzymes of one genome, by CAZy family (locus or protein name [GenBank protein]).
Glycoside Hydrolases (GH) in 29 proteins; GlycosylTransferases (GT) in 35 proteins; Carbohydrate Esterases (CE) in 3 proteins; Auxiliary Activitys (AA) in 3 proteins; Carbohydrate-Binding Modules (CBM) in 4 proteins

GH1 (3): G3A48_06255 (AscB) [QIB29362.1]; G3A48_18515 [QIB31561.1]; G3A48_14175 [QIB30796.1]
GH3 (2): G3A48_09415 (NagZ) [QIB29939.1]; G3A48_20725 [QIB31941.1]
GH4 (1): G3A48_16485 [QIB31203.1]
GH6 (1): G3A48_08665 [QIB29801.1]
GH15 (1): G3A48_00785 [QIB28400.1]
GH18 (3): G3A48_06580 [QIB29425.1]; G3A48_12950 [QIB30592.1]; G3A48_13250 [QIB30641.1]
GH19 (1): G3A48_16050 [QIB31133.1]
GH20 (2): G3A48_15035 [QIB30949.1]; G3A48_05570 [QIB29237.1]
GH23 (4): G3A48_07585 (MltF) [QIB29606.1]; G3A48_12590 [QIB30532.1]; G3A48_03055 (SltY) [QIB28815.1]; G3A48_04280 (MltC) [QIB29036.1]
GH23+CBM50+CBM50 (1): G3A48_03680 (MltD) [QIB28936.1]
GH24 (1): G3A48_08970 [QIB29857.1]
GH32 (1): G3A48_05635 [QIB29248.1]
GH65 (1): G3A48_05070 [QIB29161.1]
GH73 (2): G3A48_02120 [QIB28644.1]; G3A48_13630 (FlgJ) [QIB30704.1]
GH102 (1): G3A48_16705 (MltA) [QIB31244.1]
GH103 (1): G3A48_11475 [QIB30325.1]
GHnc (2): G3A48_10950 [QIB30225.1]; G3A48_09375 (MltG) [QIB29931.1]
GT2 (3): G3A48_12490 (ArnC) [QIB30515.1]; G3A48_02755 [QIB28761.1]; G3A48_04100 (BcsA) [QIB29006.1]
GT4 (4): G3A48_20825 [QIB31959.1]; G3A48_20970 [QIB31986.1]; G3A48_20945 [QIB31981.1]; G3A48_20820 [QIB31958.1]
GT5 (1): G3A48_00945 (GlgA) [QIB28429.1]
GT8 (3): G3A48_20950 [QIB31982.1]; G3A48_20960 (WaaO) [QIB31984.1]; G3A48_20940 [QIB31980.1]
GT9 (3): G3A48_20905 (RfaF) [QIB31973.1]; G3A48_20910 (RfaC) [QIB31974.1]; G3A48_20975 (RfaQ) [QIB31987.1]
GT19 (1): G3A48_16545 (LpxB) [QIB31213.1]
GT25 (1): G3A48_21030 [QIB31998.1]
GT26 (1): G3A48_19985 (RffM) [QIB31816.1]
GT28 (1): G3A48_06735 (MurG) [QIB29454.1]
GT30 (1): G3A48_20920 (WaaA) [QIB31976.1]
GT32 (1): G3A48_21040 (fragment) [QIB32249.1]
GT35 (2): G3A48_18370 (fragment) [QIB31537.1]; G3A48_06400 (GlgP) [QIB29390.1]
GT51 (4): G3A48_00455 (MrcA) [QIB28345.1]; G3A48_07710 (PbpC) [QIB29630.1]; G3A48_17490 (MtgA) [QIB31377.1]; G3A48_05860 (MrcB) [QIB29291.1]
GT56 (1): G3A48_19995 [QIB31818.1]
GT83 (2): G3A48_12475 (ArnT) [QIB30512.1]; G3A48_02180 (ArnT) [QIB28656.1]
GT119 (2): G3A48_06730 (FtsW) [QIB29453.1]; G3A48_16285 (MrdB) [QIB31169.1]
GT120 (1): G3A48_19990 (WzyE) [QIB31817.1]
GT121 (2): G3A48_20955 (RfaL) [QIB31983.1]; G3A48_20935 [QIB31979.1]
GT132 (1): G3A48_20810 (fragment) [QIB31957.1]
CE9 (2): G3A48_01570 (NagA) [QIB32050.1]; G3A48_16075 (NagA) [QIB31137.1]
CE11 (1): G3A48_06765 (LpxC) [QIB29460.1]
AA10 (3): G3A48_10655 [QIB30175.1]; G3A48_06575 [QIB29424.1]; G3A48_11940 [QIB30413.1]
CBM48+GH13 (1): G3A48_00950 (GlgB) [QIB28430.1]
CBM50 (2): G3A48_11595 (MepM) [QIB30349.1]; G3A48_05135 (NlpD) [QIB29173.1]

Name of this entry: Providencia stuartii MF1.